MapMan bin: Cellular respiration > glycolysis > cytosolic glycolysis > triose-phosphate isomerase
Species: Setaria italica
Database: MapMan bin assignment (PLAZA 5.0)
Identifier: 2.1.1.3
Parent bin: Cellular respiration > glycolysis > cytosolic glycolysis

Genes assigned to this bin (2):
- Seita.5G377200
- Seita.5G102500
